A KEGG organism pathway
Organism: Streptomyces cyaneofuscatus (Prokaryotes > Bacteria > Actinomycetota > Streptomyces)
Genes are placed on KEGG's reference pathway by orthology. The organism may not use every step.

## Reactions
- L-Methionine => S-Adenosyl-L-methionine. Orthophosphate + Diphosphate + S-Adenosyl-L-methionine <=> ATP + L-Methionine + H2O (R00177, EC 2.5.1.6). Catalysed by S-adenosylmethionine synthetase: metK (R2B67_06305), metK (R2B67_31320).
- cis-beta-D-Glucosyl-2-hydroxycinnamate => cis-2-Hydroxycinnamate. cis-beta-D-Glucosyl-2-hydroxycinnamate + H2O <=> cis-2-Hydroxycinnamate + D-Glucose (R04998, EC 3.2.1.21). Catalysed by beta-glucosidase: R2B67_08690, R2B67_14930, R2B67_26500; beta-glucosidase: R2B67_02565, R2B67_05735, R2B67_08695, R2B67_11205, R2B67_15555, R2B67_23875.

The pathway described above: Biosynthesis of various plant secondary metabolites - Streptomyces cyaneofuscatus
KEGG pathway scye00999
Class: Metabolism > Biosynthesis of other secondary metabolites
